Menaquinone biosynthesis in Listeria cornellensis FSL F6-0969

Class: Quinol/quinone metabolism. Proteins placed by automatic annotation (unreviewed entries).

Sub-pathway: menaquinol from 1,4-dihydroxy-2-naphthoate
Step 1 of 2: 1,4-dihydroxy-2-naphthoate polyprenyltransferase (EC 2.5.1.74). Genes: menA (PCORN_10327, W7CA47)
  an all-trans-polyprenyl diphosphate + 1,4-dihydroxy-2-naphthoate + H(+) = a 2-demethylmenaquinol + CO2 + diphosphate [RHEA:26478]
Step 2 of 2: demethylmenaquinone methyltransferase (EC 2.1.1.163). Genes: menG (PCORN_06190, W7CE49)
  a 2-demethylmenaquinol + S-adenosyl-L-methionine = a menaquinol + S-adenosyl-L-homocysteine + H(+) [RHEA:42640]

Not placed at a step:
Member: o-succinylbenzoate synthase (EC 4.2.1.113). Genes: menC (PCORN_00825, W7C9X9)
  (1R,6R)-6-hydroxy-2-succinyl-cyclohexa-2,4-diene-1-carboxylate = 2-succinylbenzoate + H2O [RHEA:10196]
Member: o-succinylbenzoate--CoA ligase (EC 6.2.1.26). Genes: menE (PCORN_10297, W7BUY3)
  2-succinylbenzoate + ATP + CoA = 2-succinylbenzoyl-CoA + AMP + diphosphate [RHEA:17009]
Member: 2-succinyl-5-enolpyruvyl-6-hydroxy-3-cyclohexene-1-carboxylic-acid synthase (EC 2.2.1.9). Genes: menD (PCORN_10312, W7BXX3)
  isochorismate + 2-oxoglutarate + H(+) = 5-enolpyruvoyl-6-hydroxy-2-succinyl-cyclohex-3-ene-1-carboxylate + CO2 [RHEA:25593]
Member: 2-succinyl-6-hydroxy-2,4-cyclohexadiene-1-carboxylate synthase (EC 4.2.99.20). Genes: menH (PCORN_10307, W7BS16)
  5-enolpyruvoyl-6-hydroxy-2-succinyl-cyclohex-3-ene-1-carboxylate = (1R,6R)-6-hydroxy-2-succinyl-cyclohexa-2,4-diene-1-carboxylate + pyruvate [RHEA:25597]
Member: 1,4-dihydroxy-2-naphthoyl-CoA synthase (EC 4.1.3.36). Genes: menB (PCORN_10302, W7CA44)
  2-succinylbenzoyl-CoA + H(+) = 1,4-dihydroxy-2-naphthoyl-CoA + H2O [RHEA:26562]
Other members. Genes: PCORN_12427 (W7BTT1)
